Ergosterol biosynthesis in Eremomyces bilateralis CBS 781.70

Class: Steroid metabolism. Proteins placed by automatic annotation (unreviewed entries).

Other members. Genes: P152DRAFT_196103 (A0A6G1GCE7)
